AMP biosynthesis via de novo pathway in Planctopirus ephydatiae

Class: Purine metabolism. Proteins placed by automatic annotation (unreviewed entries).

Sub-pathway: AMP from IMP
Step 1 of 2: adenylosuccinate synthase (EC 6.3.4.4). Genes: purA (Spb1_28900, A0A518GQV7)
  IMP + L-aspartate + GTP = N(6)-(1,2-dicarboxyethyl)-AMP + GDP + phosphate + 2 H(+) [RHEA:15753]
Step 2 of 2: adenylosuccinate lyase (EC 4.3.2.2). Genes: purB (Spb1_03270, A0A518GIP2)
  N(6)-(1,2-dicarboxyethyl)-AMP = fumarate + AMP [RHEA:16853]
  (2S)-2-[5-amino-1-(5-phospho-beta-D-ribosyl)imidazole-4-carboxamido]succinate = 5-amino-1-(5-phospho-beta-D-ribosyl)imidazole-4-carboxamide + fumarate [RHEA:23920]
